CTP biosynthesis via salvage pathway in Rouxiella aceris

Class: Pyrimidine metabolism. Proteins placed by automatic annotation (unreviewed entries).

Sub-pathway: CTP from cytidine
Step 1 of 3: uridine/cytidine kinase (EC 2.7.1.48). Genes: udk (GW590_14035, A0A848ML53)
  cytidine + ATP = CMP + ADP + H(+) [RHEA:24674]
  uridine + ATP = UMP + ADP + H(+) [RHEA:16825]
